Araip.M9JCH targets (part 1 of 3)
Arachis ipaensis, PlantRegMap

Method: promoter motif matches that lie in conserved elements or pass the FunTFBS conservation filter

Targets with a functional binding site (FunTFBS) (1144):
Araip.I88R2, Araip.2NV9I, Araip.F2P1P, Araip.53C4X, Araip.48FDM, Araip.FB76I, Araip.DBL0L, Araip.B2XDX, Araip.IZ69Y, Araip.3Q92W, Araip.CNS24, Araip.I0L8X, Araip.7EV22, Araip.7T7YV, Araip.L7QD8, Araip.NNT6D, Araip.4MR76, Araip.Q5431, Araip.RIA4E, Araip.9KT95, Araip.KS3PS, Araip.6NM4G, Araip.43N61, Araip.4PM3D, Araip.KD0LL,
Araip.SU28H, Araip.52Z90, Araip.K84PV, Araip.Z2VYZ, Araip.2A5BK, Araip.W3BZX, Araip.F3LKW, Araip.RR8Z5, Araip.F5WNS, Araip.57HXG, Araip.AUI0I, Araip.HI4QY, Araip.B2X3C, Araip.B0DLA, Araip.JFK7U, Araip.0F3YM, Araip.6Q089, Araip.PXP6Y, Araip.LQ0XU, Araip.D2TMU, Araip.WT55S, Araip.XWG3S, Araip.V7BYX, Araip.P0403, Araip.B9WZY,
Araip.1P21P, Araip.JJ8EG, Araip.51Q21, Araip.HKY3P, Araip.LWU02, Araip.YN1XP, Araip.FUG09, Araip.L4E3J, Araip.0R1J3, Araip.Z60CR, Araip.FA6MH, Araip.F7XA8, Araip.HXX41, Araip.CSD26, Araip.NH4AA, Araip.JJU0M, Araip.M6UH7, Araip.SA4AT, Araip.CDQ6U, Araip.G1B00, Araip.1JA95, Araip.U3EQS, Araip.3VP71, Araip.727WX, Araip.0Q8IW,
Araip.B6PLM, Araip.II5WE, Araip.45253, Araip.ZJ3VZ, Araip.VN7CM, Araip.VB9HJ, Araip.75MZ6, Araip.I2SLZ, Araip.03MS6, Araip.RE7WG, Araip.1I1JH, Araip.N5FE3, Araip.PR810, Araip.3XS24, Araip.A1KWI, Araip.PH76I, Araip.686TC, Araip.YWB75, Araip.N2T8W, Araip.LQP1R, Araip.EQB9T, Araip.LN1Q8, Araip.UX1FT, Araip.H53XW, Araip.5TN38,
Araip.GRD30, Araip.4C0FP, Araip.DHN9V, Araip.I15SP, Araip.J8YUW, Araip.UW3VD, Araip.BCA1E, Araip.G2XA6, Araip.3LL8X, Araip.V7HEJ, Araip.E2F4W, Araip.G6KJ2, Araip.06FM5, Araip.B845V, Araip.CKG9P, Araip.V8GRI, Araip.6ZN4Z, Araip.FW0V7, Araip.CXD1I, Araip.JX6GK, Araip.X4LE0, Araip.F86X8, Araip.DR0W7, Araip.52T5B, Araip.A1E81,
Araip.L12RT, Araip.HST0M, Araip.16X6W, Araip.VNH9W, Araip.1ML5Q, Araip.PV72A, Araip.5D9GX, Araip.BFF3A, Araip.Z7RLS, Araip.BB8VK, Araip.HFQ8C, Araip.77JHK, Araip.09VK0, Araip.FX9RS, Araip.Z2T6S, Araip.ELF28, Araip.45HI9, Araip.2J34S, Araip.MSL5F, Araip.J9D4H, Araip.BH6DK, Araip.W6JMB, Araip.6L5KM, Araip.TQ31F, Araip.FDR3N,
Araip.2XK7V, Araip.1L28G, Araip.5KN79, Araip.MTE3Z, Araip.M2GWH, Araip.7B5M6, Araip.8IY6U, Araip.DE8UL, Araip.31LBD, Araip.SE5UK, Araip.877PW, Araip.LJH0Z, Araip.V8DA0, Araip.PHT1P, Araip.EV275, Araip.888FF, Araip.CA6CA, Araip.WBT3S, Araip.S5HFC, Araip.EQS86, Araip.TRR5D, Araip.68HT0, Araip.0A2JK, Araip.FT6MX, Araip.8QE72,
Araip.J1P18, Araip.KW8H9, Araip.0W88B, Araip.XI6KH, Araip.E2AI3, Araip.DYJ2G, Araip.3SJ63, Araip.XV3D7, Araip.FL2GC, Araip.18PQK, Araip.LVU9Z, Araip.5V80A, Araip.MD5X3, Araip.GMJ7H, Araip.JRN7V, Araip.BQJ1F, Araip.FB3GC, Araip.78WI3, Araip.R1GNQ, Araip.3UV4G, Araip.Q5AP6, Araip.S1TXU, Araip.95H9I, Araip.5I7AM, Araip.V4YLJ,
Araip.16X0V, Araip.F2FA8, Araip.6BB3M, Araip.T0G3V, Araip.NCB88, Araip.DY239, Araip.R3FCH, Araip.QE1NF, Araip.B4DCW, Araip.2WV30, Araip.MIQ0Q, Araip.85E1M, Araip.6Q35W, Araip.0Y5M9, Araip.V0D3K, Araip.MKP94, Araip.M9A6G, Araip.20KB9, Araip.WUC6D, Araip.J4EUR, Araip.LUW9Y, Araip.K9N8D, Araip.N9P1P, Araip.GU37A, Araip.0SM0F,
Araip.UX3EY, Araip.AUQ13, Araip.M8PCI, Araip.X7MTU, Araip.GS3JH, Araip.ZZ82L, Araip.7HW0W, Araip.160UG, Araip.W7WHZ, Araip.4H12E, Araip.WRD18, Araip.N4LT7, Araip.DM145, Araip.WNQ27, Araip.545CY, Araip.K6ZMV, Araip.MKS2J, Araip.WQ37R, Araip.R0NMW, Araip.A1ZFD, Araip.XS9S4, Araip.01TZE, Araip.UIW35, Araip.R1CCC, Araip.W1ZNR,
Araip.BA81X, Araip.T5IRH, Araip.R25AT, Araip.JD30L, Araip.W9LDE, Araip.F9RU1, Araip.WV5H0, Araip.BN5L7, Araip.02P6R, Araip.N5PZ4, Araip.EW3AB, Araip.1M2QW, Araip.9M3H2, Araip.Y5APX, Araip.7D21N, Araip.KC5UM, Araip.R452I, Araip.M0GMD, Araip.UJ4AR, Araip.A753G, Araip.9JP9R, Araip.7L4UM, Araip.U0MS2, Araip.TQ7YN, Araip.L8E8C,
Araip.J51D9, Araip.3MR67, Araip.ZC0IV, Araip.H9ZRK, Araip.NI56F, Araip.A2JIE, Araip.F6883, Araip.42EJ9, Araip.0AN9G, Araip.ZXN9C, Araip.56TAV, Araip.0B4QP, Araip.AL44I, Araip.II40B, Araip.N54GH, Araip.YZI83, Araip.VN7T4, Araip.I3LVN, Araip.V7714, Araip.Q0T8K, Araip.L1QD7, Araip.4XG15, Araip.NBU8Y, Araip.07AWV, Araip.RC1A3,
Araip.YV3C1, Araip.ZI6SJ, Araip.LXZ1Y, Araip.7T58U, Araip.IPD6U, Araip.U8DJM, Araip.N0NQI, Araip.UB4NA, Araip.BVV1N, Araip.AG1YM, Araip.D83BQ, Araip.685EG, Araip.JSX23, Araip.R0RBL, Araip.AS134, Araip.6ZY89, Araip.DAE1A, Araip.T587R, Araip.L5JY1, Araip.RP1HV, Araip.4UH7X, Araip.8A5XR, Araip.XY52C, Araip.RYF1B, Araip.C27XI,
Araip.2U4CZ, Araip.MA4PK, Araip.B18R1, Araip.S4KNL, Araip.PZ9H4, Araip.ETF0W, Araip.1JL7K, Araip.BS8H7, Araip.WEE6R, Araip.L2VNX, Araip.AD3DY, Araip.2C9XR, Araip.8T8K6, Araip.RDB18, Araip.3PM5L, Araip.LZX9U, Araip.HI9M2, Araip.ILM7Y, Araip.L12RP, Araip.VS9P5, Araip.3P183, Araip.N6N4K, Araip.44R05, Araip.E9XAH, Araip.B2SGM,
Araip.DT2JA, Araip.V5VSU, Araip.RCN2M, Araip.AS26T, Araip.C3SI1, Araip.3W43M, Araip.J64GZ, Araip.8YU29, Araip.2HK6U, Araip.IFR9U, Araip.4TC7P, Araip.2PV38, Araip.IRX4R, Araip.UQ5NH, Araip.TG21P, Araip.RM2YY, Araip.Q0183, Araip.FH6KK, Araip.BP6MA, Araip.FVP2Y, Araip.3W1KE, Araip.B0EXC, Araip.R8R5W, Araip.I7KQL, Araip.K4WDU,
Araip.Y0JCZ, Araip.H37CI, Araip.Y028S, Araip.JTN8C, Araip.BG7WZ, Araip.Y6DDE, Araip.SUE73, Araip.58ESP, Araip.954S1, Araip.58R1I, Araip.8AE4H, Araip.K60J9, Araip.MZZ92, Araip.5D9MY, Araip.37TY6, Araip.BG5YS, Araip.77JQZ, Araip.L6EQC, Araip.MQ4DH, Araip.7MX4C, Araip.I318E, Araip.3V5MT, Araip.B25XR, Araip.IW920, Araip.WV14F,
Araip.908FR, Araip.QH11C, Araip.5Q5JK, Araip.2B2WU, Araip.87M6M, Araip.XN7XG, Araip.H1AXV, Araip.B37W0, Araip.YWU3B, Araip.PIY59, Araip.NG4UX, Araip.HK29J, Araip.T9BHU, Araip.49JT7, Araip.U6ER1, Araip.2MQ3C, Araip.N1KVL, Araip.K4V3D, Araip.IY510, Araip.03374, Araip.6YN2V, Araip.PQ6W2, Araip.H101I, Araip.43FYG, Araip.WK9NF,
Araip.0GM4I, Araip.C1YUH, Araip.8K7GD, Araip.JG4ZU, Araip.HCR6S, Araip.T4V1N, Araip.N5E8F, Araip.55WJR, Araip.59E1I, Araip.YLF4H, Araip.SJW9P, Araip.YI047, Araip.T90R9, Araip.0WQ3I, Araip.P1C29, Araip.29YPW, Araip.3V93V, Araip.R1MQB, Araip.4651R, Araip.97UET, Araip.VN0JI, Araip.17PIN, Araip.4PT6K, Araip.Y52PP, Araip.MAV04,
Araip.4M7TT, Araip.RH9HK, Araip.N7NRE, Araip.QH6EA, Araip.P2R8Q, Araip.KZ6CR, Araip.IEF2F, Araip.99S6Y, Araip.GHU24, Araip.J49D4, Araip.X33WA, Araip.Z2A7C, Araip.V3YMP, Araip.647BE, Araip.Q67PW, Araip.D3BJQ, Araip.9U9XF, Araip.Q6MU1, Araip.K67MV, Araip.024P3, Araip.R39EK, Araip.EFI4Q, Araip.TYZ14, Araip.Z00HM, Araip.211V1,
Araip.1Z559, Araip.TR5AB, Araip.VT9JT, Araip.M5553, Araip.BL33W, Araip.NZ5TE, Araip.82RL7, Araip.Z0LKW, Araip.6K2ZY, Araip.MHZ9E, Araip.MY99A, Araip.D2NML, Araip.X8HEI, Araip.CW7EC, Araip.UM1IP, Araip.MKK8M, Araip.QQ1MJ, Araip.WW2W4, Araip.T5LY8, Araip.GK0QP, Araip.75ZKC, Araip.AFG7C, Araip.NZ7RX, Araip.IDJ8V, Araip.6VR42,
Araip.XSW4F, Araip.X6HKJ, Araip.Y4SLP, Araip.RB4E5, Araip.80Y3N, Araip.IU6UY, Araip.X2VEU, Araip.5E3JX, Araip.KKA0A, Araip.Y38S8, Araip.CYN7F, Araip.3Q5XK, Araip.C6CID, Araip.6X1MS, Araip.L7I22, Araip.Y7I76, Araip.PP3A4, Araip.1UK4V, Araip.PBJ1N, Araip.NZ8KT, Araip.Y2XCN, Araip.Z058I, Araip.9977U, Araip.P89J0, Araip.EZA2N,
Araip.TQ18T, Araip.35A20, Araip.7JJ4S, Araip.GU3VR, Araip.GZ4IV, Araip.HM6JN, Araip.I473K, Araip.XTW4A, Araip.12HCH, Araip.U07PR, Araip.AI1YP, Araip.M1BGP, Araip.EAL2L, Araip.R2KUU, Araip.A7ZNN, Araip.78KBA, Araip.CLW13, Araip.PU20G, Araip.37JVX, Araip.XN55W, Araip.XC08J, Araip.D4U9B, Araip.MGZ00, Araip.SBV0J, Araip.PC0CP,
Araip.T61X4, Araip.9M15N, Araip.1E1WQ, Araip.A1YHK, Araip.R34A5, Araip.09B71, Araip.CGB26, Araip.8KH9W, Araip.N98UC, Araip.DR6QY, Araip.B6GK5, Araip.68CA0, Araip.T1644, Araip.5F544, Araip.61MS0, Araip.N40QT, Araip.38I03, Araip.CWJ8Y, Araip.K7ISF, Araip.NZ3KL, Araip.XGY21, Araip.VRD7N, Araip.5F1QQ, Araip.FHM8U, Araip.C4T4Y,
Araip.I3DPA, Araip.A3T8C, Araip.7TI78, Araip.9JG3Y, Araip.5YZ6X, Araip.ZL743, Araip.W26DM, Araip.9ZI1I, Araip.8YA6W, Araip.7PE3V, Araip.9D7FV, Araip.VJB81, Araip.D5WHX, Araip.QIS54, Araip.PKI4P, Araip.QT8G5, Araip.A0NJM, Araip.FZW6D, Araip.KBI5C, Araip.76TXX, Araip.MX0E0, Araip.2JL1R, Araip.W425X, Araip.KVV1P, Araip.B54US,
Araip.ABK14, Araip.J7Z4F, Araip.V6HZQ, Araip.8WF5E, Araip.FJ8IU, Araip.YC14V, Araip.7P6U6, Araip.CP9VM, Araip.J0010, Araip.RVY7E, Araip.R7UJS, Araip.ZJG8W, Araip.CL35K, Araip.BXK4L, Araip.6TL19, Araip.PBL7E, Araip.D5S7B, Araip.V88IF, Araip.C9ZKH, Araip.TY0R4, Araip.VCN0P, Araip.CSR2X, Araip.C7SZR, Araip.23746, Araip.WA3C2,
Araip.ZKD8M, Araip.88WMM, Araip.FH5DK, Araip.A6F54, Araip.793V0, Araip.YS1VM, Araip.12PK8, Araip.XEB47, Araip.QF0UL, Araip.R36GC, Araip.J2UGU, Araip.UJT36, Araip.2IN55, Araip.CS9FZ, Araip.LF54T, Araip.6J41K, Araip.N8HHR, Araip.T2RUM, Araip.L5ERK, Araip.LTL9X, Araip.001AN, Araip.5HP4H, Araip.AQ92H, Araip.NLH93, Araip.9P522,
Araip.R7SCV, Araip.YJY2F, Araip.B7X9J, Araip.XZ98F, Araip.7V2M5, Araip.L4KJR, Araip.B5ME0, Araip.4P24K, Araip.C95X7, Araip.9XA19, Araip.0CW1D, Araip.ZN9XB, Araip.HA791, Araip.AZX8X, Araip.AM4LP, Araip.UL9IL, Araip.BP4Q3, Araip.BV7W3, Araip.J1DDL, Araip.VAM58, Araip.5E8H7, Araip.G7G7X, Araip.T0KA2, Araip.807DK, Araip.6WV2C,
Araip.WQD0Q, Araip.KB117, Araip.8G34G, Araip.6N93P, Araip.LD6G8, Araip.UB7JK, Araip.RWC6Y, Araip.J9FJT, Araip.F7PFF, Araip.WZP7E, Araip.8CB5H, Araip.RN23D, Araip.BNQ1B, Araip.Z2RR8, Araip.HX3N0, Araip.1R43P, Araip.03SU2, Araip.BK4FM, Araip.1I15S, Araip.H4PZ4, Araip.R9J0M, Araip.9D9Z5, Araip.RK9WS, Araip.L85CE, Araip.N5XUS,
Araip.B0WY4, Araip.S9R4E, Araip.74RKK, Araip.7W8HP, Araip.05JE5, Araip.UTF6M, Araip.HJ4HS, Araip.SCN43, Araip.HYQ97, Araip.BJ9CF, Araip.ECU5E, Araip.V9RIN, Araip.H9A9E, Araip.9X9AL, Araip.EYI9E, Araip.U2VRF, Araip.IF6JX, Araip.7QT5G, Araip.Z3HBF, Araip.H30ST, Araip.TWX20, Araip.9Y85X, Araip.0MB9K, Araip.563L5, Araip.96ZXP,
Araip.979QS, Araip.IBC78, Araip.21H8I, Araip.I1S17, Araip.L23GE, Araip.KQP8V, Araip.R3WT8, Araip.HK3K8, Araip.6P9G9, Araip.HR7AZ, Araip.H3ANA, Araip.U12LM, Araip.546LV, Araip.E4E94, Araip.9H4CC, Araip.I7QPS, Araip.1P1FF, Araip.KK13V, Araip.VMP5P, Araip.PF3JC, Araip.A9HUB, Araip.KJZ02, Araip.QE9ZU, Araip.RWW1V, Araip.V37LB,
Araip.R42JV, Araip.B3H32, Araip.R9LWW, Araip.5FB8R, Araip.5Q91Q, Araip.9E9BV, Araip.5N34Q, Araip.E7I7Z, Araip.F8YSM, Araip.X2YPT, Araip.1E908, Araip.GX2KE, Araip.14WNT, Araip.H279I, Araip.8I39N, Araip.QE28C, Araip.12RXW, Araip.I55GG, Araip.2I2P0, Araip.WVH6X, Araip.TZP3M, Araip.11SIA, Araip.05GPN, Araip.F0WWP, Araip.G7UPV,
Araip.Q7F6I, Araip.D6MF0, Araip.AV670, Araip.7JC4X, Araip.KF90G, Araip.7R9ES, Araip.0979J, Araip.GH23D, Araip.FYP1G, Araip.36XSB, Araip.T3S70, Araip.T2GTU, Araip.QF21H, Araip.Q5YJ3, Araip.B4571, Araip.4Y7U2, Araip.0P2LB, Araip.W8NVJ, Araip.1Z8DE, Araip.4C9AQ, Araip.Z2CZQ, Araip.18LXX, Araip.E51LL, Araip.LIN7A, Araip.L799T,
Araip.4AU3V, Araip.7N26C, Araip.V6JZU, Araip.K2CFS, Araip.B5L53, Araip.39SAQ, Araip.R7A4Q, Araip.6B2F0, Araip.TU4HL, Araip.L8MKJ, Araip.U0AUG, Araip.JY0EG, Araip.9U06N, Araip.5Y8KI, Araip.4F1IC, Araip.Y0C4V, Araip.1196H, Araip.Y1XIM, Araip.A8Y1N, Araip.A6ZE9, Araip.J01VA, Araip.X1TUQ, Araip.Z0JBJ, Araip.AY9EG, Araip.LD5UC,
Araip.ZM608, Araip.0L4BG, Araip.VDL86, Araip.SVN4N, Araip.8Y6B9, Araip.XAY87, Araip.L5CJ5, Araip.6812M, Araip.P1A7T, Araip.T7PRK, Araip.J8JYF, Araip.WCH75, Araip.6S3JM, Araip.ME03U, Araip.S5ATW, Araip.K472M, Araip.QHS45, Araip.6JS0Q, Araip.032X8, Araip.47EMD, Araip.L3XDM, Araip.FXZ9G, Araip.YS5WK, Araip.V9Y8M, Araip.VWG1D,
Araip.ELT48, Araip.PU0FS, Araip.85DUV, Araip.0178A, Araip.ZDG01, Araip.4M085, Araip.X3MHV, Araip.LF0TY, Araip.2K1LV, Araip.3GQ4D, Araip.66UUH, Araip.F6XC6, Araip.QY1X6, Araip.0EQ2M, Araip.CN8K0, Araip.55MN4, Araip.F79RK, Araip.T8S1F, Araip.67QKV, Araip.9BH7J, Araip.6M76J, Araip.MAC4S, Araip.T8CW4, Araip.GZ79T, Araip.HAM0F,
Araip.60J6J, Araip.C5DFH, Araip.EZ6WD, Araip.76DPT, Araip.I5WRQ, Araip.GVH2B, Araip.TF3HI, Araip.5435Q, Araip.Q1XTA, Araip.VQR9X, Araip.IPN6B, Araip.L0LZX, Araip.UX1P1, Araip.SR92D, Araip.L0PRC, Araip.SA2FR, Araip.IL1I1, Araip.CPM56, Araip.33JGW, Araip.Z3DDK, Araip.T1T8F, Araip.84MED, Araip.44ZRM, Araip.0LM2K, Araip.Y4IW0,
Araip.196ZY, Araip.4JD4I, Araip.HFP3G, Araip.DNR0H, Araip.UFN92, Araip.JH5EH, Araip.EBV68, Araip.85RU7, Araip.TEY20, Araip.ET1VS, Araip.AL63T, Araip.K2DDF, Araip.FF77E, Araip.B8DGY, Araip.AJC62, Araip.9NY3L, Araip.0D160, Araip.ES7KC, Araip.BTU3C, Araip.S5Q3A, Araip.2KC4D, Araip.81P3X, Araip.V6HHH, Araip.T7TLE, Araip.E24Q0,
Araip.ZB233, Araip.DXU98, Araip.9EF8X, Araip.5ZJ5X, Araip.T16GQ, Araip.FN9H2, Araip.8IP9E, Araip.81IM1, Araip.2FA65, Araip.TH7G5, Araip.CU2QD, Araip.E2TZ6, Araip.XF80E, Araip.CH5RM, Araip.A70P4, Araip.9KS8L, Araip.A7AX2, Araip.1047J, Araip.U40TU, Araip.KY3KX, Araip.Y6P1X, Araip.ID8PQ, Araip.3V9YR, Araip.J5V2B, Araip.4N0QC,
Araip.2EF8E, Araip.37F7Z, Araip.G8SWN, Araip.YN0S2, Araip.86TMV, Araip.PHM7Y, Araip.F1S7G, Araip.50DA0, Araip.90PFU, Araip.C2ENG, Araip.2AN1Y, Araip.1W02R, Araip.T81Z0, Araip.S5MJW, Araip.86AI0, Araip.KD3KX, Araip.0550V, Araip.74W77, Araip.TL2P6, Araip.VZ64L, Araip.DC4LL, Araip.0SL9L, Araip.5MC2N, Araip.5YV6C, Araip.M9WTC,
Araip.0F320, Araip.IW8KV, Araip.K24QE, Araip.N0DTV, Araip.U8SW2, Araip.ZH67K, Araip.JYQ4Z, Araip.8G26U, Araip.534N7, Araip.V8Q3Z, Araip.62RBM, Araip.DK7U4, Araip.BR6CQ, Araip.MWB9H, Araip.XW90E, Araip.BI5LA, Araip.3V48G, Araip.SID2L, Araip.A108F, Araip.IM8TE, Araip.BU4FE, Araip.0W3FE, Araip.Q532C, Araip.IFP77, Araip.00MDP,
Araip.V5Y6Q, Araip.K5E9Q, Araip.KZ2LG, Araip.QEB3W, Araip.JL8WR, Araip.Q9JAV, Araip.A2FBL, Araip.JS7FE, Araip.JWL7L, Araip.XLI18, Araip.ZDC1B, Araip.H6FFP, Araip.YV7Z0, Araip.RU4HV, Araip.669KS, Araip.NC8WJ, Araip.WAG44, Araip.L3ABZ, Araip.I4FRD, Araip.880NV, Araip.914S4, Araip.Q66LB, Araip.17822, Araip.H6BUJ, Araip.DB6BJ,
Araip.XPE0S, Araip.W3HRA, Araip.31UR8, Araip.ITE5C, Araip.S18S1, Araip.PYV4S, Araip.5HT4Y, Araip.A0RPX, Araip.FGY3Y, Araip.HI36M, Araip.L5PJS, Araip.BB32R, Araip.CRY2M, Araip.DY9GU, Araip.V8FQ3, Araip.CX59T, Araip.EP8U9, Araip.Y2N10, Araip.XW114, Araip.BYF4T, Araip.DW29V, Araip.678U4, Araip.Y1DIL, Araip.AI1YK, Araip.07QVC,
Araip.2R8F4, Araip.EQ9HG, Araip.32BMQ, Araip.YBY9J, Araip.Y3GD9, Araip.KEZ9T, Araip.G9SCQ, Araip.W0SXF, Araip.BZ64T, Araip.R6SL8, Araip.5TX82, Araip.RDY0K, Araip.6K2AJ, Araip.63VF8, Araip.T38YK, Araip.X4N9F, Araip.9UR90, Araip.JFJ1E, Araip.21KS2, Araip.NW0E2, Araip.ZZ51H, Araip.83G0C, Araip.4N3YC, Araip.I2LD4, Araip.B12DL,
Araip.IP580, Araip.3WN1Q, Araip.60R7H, Araip.1HV1C, Araip.VQ034, Araip.LX5YD, Araip.MW082, Araip.NHN1D, Araip.8Q79L, Araip.WT0DP, Araip.S7SLR, Araip.C7PJE, Araip.I8JV5, Araip.9H8RU, Araip.78T3Z, Araip.ST1UP, Araip.F75FF, Araip.EC7SL, Araip.25WTQ, Araip.P5GSM, Araip.2Y7I4, Araip.426PH, Araip.JB4MA, Araip.0A64E, Araip.QYH1X,
Araip.63NQB, Araip.N30SV, Araip.BSL13, Araip.0JK6A, Araip.LUF2N, Araip.RV6K5, Araip.Z68LQ, Araip.HN3IR, Araip.S48DA, Araip.0QC6N, Araip.KHE52, Araip.A05Y7, Araip.X1J30, Araip.Z5DXR, Araip.95Z6M, Araip.0E25I, Araip.93FH8, Araip.UHJ6H, Araip.ST3FG, Araip.EV7K0, Araip.R5VF3, Araip.G0ZZM, Araip.W0J2L, Araip.Y8LJ5, Araip.28KH8,
Araip.BDQ9W, Araip.3815Q, Araip.N134Z, Araip.UP566, Araip.A2PE6, Araip.2Z47W, Araip.LL4QG, Araip.S3EH1, Araip.T3PT5, Araip.BJ2YH, Araip.5FG6Z, Araip.55EZJ, Araip.8H51Y, Araip.VF11V, Araip.RH0HE, Araip.97WJC, Araip.36RIF, Araip.PK1J3, Araip.2BX7W

Targets with a motif in a conserved element (3623):
Araip.007DT, Araip.00N69, Araip.00QX5, Araip.00YL5, Araip.01AT6, Araip.01FEX, Araip.01GAL, Araip.01KW3, Araip.01NMU, Araip.01RC7, Araip.01ZK6, Araip.01ZYD, Araip.021VS, Araip.024LQ, Araip.02980, Araip.02BZC, Araip.02DUU, Araip.02H3W, Araip.02MA2, Araip.02YB0, Araip.03DL3, Araip.03GF9, Araip.03MYD, Araip.03QGA, Araip.03SFR,
Araip.03WTF, Araip.041RZ, Araip.0427K, Araip.047LL, Araip.04I07, Araip.04TGY, Araip.04ZYD, Araip.0501Y, Araip.054KN, Araip.05CR0, Araip.05K4G, Araip.05VR1, Araip.0618W, Araip.0675S, Araip.0676L, Araip.07HG5, Araip.083M4, Araip.08J7B, Araip.08Q1S, Araip.09ED6, Araip.09LNU, Araip.09U9X, Araip.0A4KH, Araip.0A5UL, Araip.0A9XP,
Araip.0AE9S, Araip.0B12L, Araip.0B2S6, Araip.0B3LW, Araip.0BB7B, Araip.0BU95, Araip.0C3W7, Araip.0C5SJ, Araip.0CI34, Araip.0D8F4, Araip.0DH7Y, Araip.0E1CP, Araip.0E20A, Araip.0F5DZ, Araip.0FE7Y, Araip.0GG4Y, Araip.0GJ3A, Araip.0GQ50, Araip.0I7VQ, Araip.0J7GI, Araip.0J7QZ, Araip.0JD7C, Araip.0JY6V, Araip.0K8H9, Araip.0LF7A,
Araip.0M669, Araip.0P2EC, Araip.0P7C7, Araip.0P83G, Araip.0QI44, Araip.0RR55, Araip.0RS31, Araip.0S3JI, Araip.0T13B, Araip.0T7XC, Araip.0T8DC, Araip.0U4IT, Araip.0U6EA, Araip.0U8TC, Araip.0UB4L, Araip.0W21P, Araip.0W448, Araip.0W4C0, Araip.0WD88, Araip.0XQ95, Araip.0Y0MB, Araip.0Y3SS, Araip.0Z2J6, Araip.0Z2N5, Araip.0Z4JV,
Araip.0Z62R, Araip.0Z7H8, Araip.0ZF73, Araip.105BD, Araip.105CW, Araip.106SN, Araip.107NX, Araip.10BCN, Araip.10CZT, Araip.10EAW, Araip.10FU5, Araip.10R90, Araip.10YD3, Araip.119EB, Araip.11A9H, Araip.11BKV, Araip.11CVG, Araip.11N45, Araip.11TYZ, Araip.11Z50, Araip.124AQ, Araip.12IR2, Araip.12YZL, Araip.132QM, Araip.135BH,
Araip.136S0, Araip.13BMY, Araip.13LTB, Araip.14358, Araip.14INY, Araip.14KEG, Araip.14NBL, Araip.156Q8, Araip.15B33, Araip.15EF2, Araip.15F3V, Araip.15I1Q, Araip.15K52, Araip.15SC2, Araip.15WVM, Araip.15ZIV, Araip.160V1, Araip.1626V, Araip.165AU, Araip.167J0, Araip.168FZ, Araip.16NHL, Araip.179L2, Araip.17GQF, Araip.17PBN,
Araip.18474, Araip.186SX, Araip.1875T, Araip.18J4Y, Araip.18PWY, Araip.18TUF, Araip.191GY, Araip.1945H, Araip.19KXY, Araip.19X5L, Araip.1A0FT, Araip.1AT57, Araip.1BL7S, Araip.1BU68, Araip.1C40X, Araip.1CT1Y, Araip.1D0VV, Araip.1EY6A, Araip.1G3ZP, Araip.1G88E, Araip.1H048, Araip.1H31M, Araip.1H42L, Araip.1IN9X, Araip.1IU9M,
Araip.1IZ9E, Araip.1J1BL, Araip.1J1QP, Araip.1J4SW, Araip.1J5DG, Araip.1J5J5, Araip.1JL4U, Araip.1JZ0D, Araip.1K60N, Araip.1L6DC, Araip.1LA75, Araip.1LN4P, Araip.1MD46, Araip.1MS7W, Araip.1N6AD, Araip.1P1MT, Araip.1Q1XN, Araip.1Q8PX, Araip.1QH7M, Araip.1QY2V, Araip.1R400, Araip.1S1BX, Araip.1S689, Araip.1S76R, Araip.1S998,
Araip.1SE0H, Araip.1SI1M, Araip.1SZ7Q, Araip.1T0P0, Araip.1T29I, Araip.1TK9C, Araip.1TU3W, Araip.1TV32, Araip.1U1PJ, Araip.1U97H, Araip.1UH8A, Araip.1UX13, Araip.1V8ZP, Araip.1W5SS, Araip.1X27I, Araip.1Y485, Araip.1Z7ZW, Araip.20H35, Araip.20PML, Araip.20W9R, Araip.210SZ, Araip.217TR, Araip.21SG0, Araip.21TTJ, Araip.21V2Q,
Araip.22BPB, Araip.22RE4, Araip.22U9L, Araip.22WUB, Araip.238IA, Araip.23CWA, Araip.23NB0, Araip.23QAA, Araip.23RK1, Araip.2404G, Araip.245CB, Araip.24H1Z, Araip.24R15, Araip.24S3M, Araip.25AA9, Araip.262J1, Araip.263EM, Araip.266E4, Araip.2685R, Araip.26B5V, Araip.26FXN, Araip.26HJE, Araip.26SH8, Araip.26T6F, Araip.26UZY,
Araip.273BW, Araip.27NWE, Araip.284JW, Araip.28600, Araip.286RN, Araip.289GB, Araip.28IXU, Araip.28XCG, Araip.2974Q, Araip.29PU4, Araip.29WB6, Araip.2A8ZS, Araip.2A9YP, Araip.2AF2K, Araip.2BE6W, Araip.2C4GY, Araip.2CB7A, Araip.2CH00, Araip.2D3N5, Araip.2DW26, Araip.2EA83, Araip.2EE1X, Araip.2EU3C, Araip.2F21P, Araip.2F2NM,
Araip.2FB74, Araip.2G3MC, Araip.2GB7B, Araip.2H1IY, Araip.2H2MR, Araip.2HY7B, Araip.2I1EM, Araip.2I7TW, Araip.2IF8M, Araip.2J11S, Araip.2J2XP, Araip.2J996, Araip.2K5FY, Araip.2KP3T, Araip.2L5W7, Araip.2L6KD, Araip.2LY3A, Araip.2MW81, Araip.2N0IM, Araip.2N7Q7, Araip.2P7BE, Araip.2PD44, Araip.2Q2JE, Araip.2QM99, Araip.2QS8R,
Araip.2QZ2I, Araip.2R031, Araip.2R3IJ, Araip.2R6ZS, Araip.2RQ0L, Araip.2RW57, Araip.2SE5Z, Araip.2SG7T, Araip.2SM19, Araip.2T4WR, Araip.2TH5J, Araip.2U0H9, Araip.2U77P, Araip.2U9N8, Araip.2UJ2H, Araip.2V2JU, Araip.2V2W4, Araip.2VS8Q, Araip.2VT5V, Araip.2XW30, Araip.2Y8GA, Araip.2YE6G, Araip.2Z354, Araip.2Z43G, Araip.2Z4HD,
Araip.305BU, Araip.30SVG, Araip.30YP9, Araip.318WG, Araip.31CR0, Araip.31HZX, Araip.31P9I, Araip.32AS0, Araip.32D4M, Araip.32F9I, Araip.32KDE, Araip.32LDL, Araip.32VXM, Araip.32YK0, Araip.34D6V, Araip.34GI7, Araip.34N7T, Araip.34SQ4, Araip.34X53, Araip.350CP, Araip.353DW, Araip.35A9N, Araip.35E9L, Araip.35HRM, Araip.360L9,
Araip.369LH, Araip.36J4Y, Araip.36SH1, Araip.36TJC, Araip.374K5, Araip.37MNB, Araip.37S9E, Araip.37YEW, Araip.380JB, Araip.384UZ, Araip.3867I, Araip.386PW, Araip.38HH3, Araip.38LZ0, Araip.38X68, Araip.39HX7, Araip.39I6I, Araip.39MA5, Araip.39NFL, Araip.39RWK, Araip.39X8H, Araip.3A1FX, Araip.3A1VT, Araip.3A328, Araip.3A6UX,
Araip.3AA0Q, Araip.3B1HB, Araip.3B251, Araip.3B3VN, Araip.3C7F6, Araip.3D58Z, Araip.3E86P, Araip.3F2C7, Araip.3F7N8, Araip.3F9PG, Araip.3FA1A, Araip.3G7YD, Araip.3GL1S, Araip.3GS7S, Araip.3H4X4, Araip.3H5FF, Araip.3H9YN, Araip.3HJ42, Araip.3J01I, Araip.3J1CL, Araip.3J7YT, Araip.3JD9T, Araip.3JG6V, Araip.3L2I8, Araip.3LG66,
Araip.3LR0U, Araip.3M1WU, Araip.3M4BC, Araip.3M5WT, Araip.3M8VR, Araip.3N4EX, Araip.3NN3F, Araip.3NR4N, Araip.3Q3KJ, Araip.3QI91, Araip.3R88A, Araip.3RA5H, Araip.3RV12, Araip.3RV82, Araip.3S82F, Araip.3S8HT, Araip.3SL7S, Araip.3TH5N, Araip.3U8S3, Araip.3V6WV, Araip.3V7F5, Araip.3V94N, Araip.3VK8Q, Araip.3VP76, Araip.3WF3M,
Araip.3WT58, Araip.3X8WE, Araip.3YS8U, Araip.3Z2Y1, Araip.3ZB7X, Araip.400UD, Araip.40IAZ, Araip.40TXN, Araip.40X13, Araip.41107, Araip.41EGI, Araip.41G2G, Araip.41I3N, Araip.41SX1, Araip.4263U, Araip.428N7, Araip.42DTV, Araip.42YVV, Araip.436KL, Araip.438XR, Araip.43DCR, Araip.43MGU, Araip.43RMY, Araip.43XHM, Araip.444ZW
